Organism: Mammaliicoccus sciuri FDAARGOS 285, genome GCF_002209165.2 (Bacilli); 12 of 18 orthologous groups of one pathway present.

- Pgi, Glucose-6-phosphate isomerase (COG0166; EC 5.3.1.9): CEP64_RS22930 (WP_058591476.1, 445 aa)
  alpha-D-glucose 6-phosphate = beta-D-fructose 6-phosphate
- PfkA, 6-phosphofructokinase, ATP- or PPi-dependent (COG0205; EC 2.7.1.11;EC 2.7.1.90): CEP64_RS18865 (WP_048539605.1, 321 aa)
  beta-D-fructose 6-phosphate + ATP = beta-D-fructose 1,6-bisphosphate + ADP + H(+); beta-D-fructose 6-phosphate + diphosphate = beta-D-fructose 1,6-bisphosphate + phosphate + H(+)
- RbsK, 6-phosphofructokinase, ribokinase family (COG0524; EC 2.7.1.11): CEP64_RS16635 (WP_058591122.1, 293 aa), CEP64_RS22160 (WP_088592423.1, 363 aa), CEP64_RS22265 (WP_058591016.1, 338 aa), CEP64_RS23190 (WP_088592469.1, 317 aa), CEP64_RS24905 (WP_084755318.1, 319 aa), CEP64_RS25135 (WP_058590824.1, 314 aa)
  beta-D-fructose 6-phosphate + ATP = beta-D-fructose 1,6-bisphosphate + ADP + H(+)
- Fba, Fructose bisphosphate aldolase, class II (COG0191; EC 4.1.2.13): CEP64_RS15195 (WP_048540012.1, 285 aa), CEP64_RS16805 (WP_025904462.1, 285 aa), CEP64_RS24875 (WP_058591776.1, 279 aa)
  beta-D-fructose 1,6-bisphosphate = D-glyceraldehyde 3-phosphate + dihydroxyacetone phosphate
- Fba1, Fructose bisphosphate aldolase, class I (COG3588; EC 4.1.2.13): CEP64_RS14455 (WP_058592149.1, 296 aa)
  beta-D-fructose 1,6-bisphosphate = D-glyceraldehyde 3-phosphate + dihydroxyacetone phosphate
- TpiA, Triosephosphate isomerase (COG0149; EC 5.3.1.1): CEP64_RS23590 (WP_025904547.1, 253 aa)
  D-glyceraldehyde 3-phosphate = dihydroxyacetone phosphate
- GapA, Glyceraldehyde-3-phosphate dehydrogenase (COG0057; EC 1.2.1.12): CEP64_RS18920 (WP_078355894.1, 344 aa), CEP64_RS23600 (WP_025904545.1, 336 aa)
  D-glyceraldehyde 3-phosphate + phosphate + NAD(+) = (2R)-3-phospho-glyceroyl phosphate + NADH + H(+)
- Pgk, 3-phosphoglycerate kinase (COG0126; EC 2.7.2.3): CEP64_RS23595 (WP_088592488.1, 396 aa)
  (2R)-3-phosphoglycerate + ATP = (2R)-3-phospho-glyceroyl phosphate + ADP
- GpmA, Phosphoglycerate mutase, BPG-dependent (COG0588; EC 5.4.2.11): CEP64_RS15130 (WP_058592228.1, 228 aa)
  (2R)-2-phosphoglycerate = (2R)-3-phosphoglycerate
- GpmI, Phosphoglycerate mutase, BPG-independent (COG0696; EC 5.4.2.12): CEP64_RS23585 (WP_048539901.1, 510 aa)
  (2R)-2-phosphoglycerate = (2R)-3-phosphoglycerate
- Eno, Enolase (COG0148; EC 4.2.1.11): CEP64_RS23580 (WP_025904549.1, 434 aa)
  (2R)-2-phosphoglycerate = phosphoenolpyruvate + H2O
- PykF, Pyruvate kinase (COG0469; EC 2.7.1.40): CEP64_RS18870 (WP_048539606.1, 586 aa)
  pyruvate + ATP = phosphoenolpyruvate + ADP + H(+)
Not found in this genome: Glk (COG0837), Hxk (COG5026), OxdD (COG2140), Pfk2 (COG4809), FbaB (COG1830), ApgM (COG3635)

Pathway or system: Glycolysis.
